Regulon: Achn037111 targets (part 2 of 3)
Species: Actinidia chinensis
Database: PlantRegMap
Method: promoter scan with the factor's binding motif, no further support

Genes with the motif in their promoter, continued:
Achn196961 Achn036681 Achn353931 Achn366351 Achn219511 Achn006981 Achn284961 Achn030501 Achn242871 Achn100321 Achn238261 Achn085171 Achn285541 Achn226971 Achn197611 Achn273601 Achn124401 Achn076701 Achn318581 Achn052291 Achn306971 Achn153421 Achn085591 Achn309961 Achn078031
Achn007281 Achn193551 Achn092341 Achn004041 Achn066531 Achn171871 Achn256991 Achn058571 Achn216241 Achn365751 Achn062431 Achn085251 Achn300851 Achn142401 Achn344101 Achn071181 Achn339731 Achn120641 Achn334151 Achn206261 Achn243411 Achn247361 Achn128191 Achn284461 Achn175311
Achn287591 Achn372031 Achn108721 Achn284091 Achn131601 Achn179941 Achn228891 Achn179021 Achn292751 Achn270981 Achn368341 Achn305351 Achn033241 Achn023951 Achn304031 Achn282841 Achn187561 Achn063321 Achn276461 Achn256691 Achn289561 Achn310111 Achn213081 Achn318561 Achn150721
Achn266121 Achn123071 Achn127171 Achn011331 Achn271291 Achn335641 Achn337541 Achn184481 Achn311051 Achn267711 Achn281271 Achn171831 Achn363471 Achn327101 Achn386751 Achn299911 Achn209651 Achn354701 Achn367811 Achn208441 Achn289071 Achn094181 Achn131271 Achn221661 Achn064671
Achn110131 Achn093721 Achn270971 Achn179411 Achn082371 Achn147951 Achn337171 Achn138981 Achn177601 Achn062151 Achn362481 Achn245861 Achn349281 Achn137421 Achn254381 Achn373961 Achn298901 Achn336271 Achn054981 Achn026821 Achn280631 Achn264961 Achn213031 Achn288841 Achn279721
Achn145671 Achn155031 Achn298381 Achn209821 Achn386801 Achn297291 Achn378201 Achn218391 Achn089491 Achn193751 Achn363321 Achn206051 Achn140631 Achn182241 Achn287851 Achn294161 Achn377661 Achn046211 Achn377431 Achn073921 Achn114261 Achn232381 Achn387301 Achn138621 Achn096171
Achn066271 Achn221631 Achn086391 Achn041971 Achn322431 Achn010431 Achn346911 Achn082751 Achn267371 Achn124271 Achn043121 Achn160281 Achn385661 Achn356161 Achn103881 Achn264851 Achn361671 Achn292081 Achn094701 Achn108691 Achn321911 Achn154641 Achn014751 Achn320831 Achn284451
Achn004081 Achn125421 Achn073291 Achn139391 Achn322831 Achn099061 Achn358001 Achn166171 Achn335611 Achn207631 Achn267981 Achn148261 Achn016631 Achn184161 Achn128531 Achn266291 Achn192001 Achn290341 Achn171331 Achn075761 Achn191121 Achn128071 Achn292041 Achn164351 Achn247801
Achn379021 Achn189781 Achn219601 Achn058421 Achn241151 Achn273771 Achn215301 Achn087351 Achn113941 Achn271191 Achn019871 Achn235831 Achn347691 Achn105761 Achn240291 Achn094121 Achn051621 Achn131131 Achn387951 Achn361261 Achn284511 Achn231441 Achn372891 Achn016541 Achn335371
Achn159011 Achn354361 Achn122831 Achn043191 Achn123161 Achn232621 Achn370321 Achn201241 Achn045981 Achn239651 Achn356581 Achn157521 Achn089261 Achn252951 Achn109461 Achn094241 Achn061611 Achn113631 Achn303291 Achn075191 Achn120911 Achn359631 Achn182811 Achn357021 Achn014431
Achn069591 Achn290081 Achn313371 Achn210021 Achn154201 Achn289441 Achn112061 Achn141061 Achn360711 Achn126451 Achn343131 Achn033171 Achn000431 Achn155931 Achn074261 Achn040731 Achn223971 Achn251681 Achn375801 Achn287091 Achn314121 Achn372481 Achn129351 Achn299401 Achn207151
Achn017181 Achn086521 Achn287071 Achn389501 Achn225171 Achn019181 Achn176951 Achn227131 Achn261071 Achn357281 Achn112581 Achn121601 Achn177621 Achn004881 Achn025041 Achn373161 Achn286601 Achn034651 Achn225971 Achn035341 Achn313621 Achn047931 Achn355471 Achn178711 Achn035401
Achn026831 Achn183101 Achn207291 Achn002091 Achn135341 Achn013641 Achn073981 Achn091311 Achn059371 Achn221991 Achn114511 Achn362271 Achn304251 Achn361241 Achn226551 Achn159021 Achn316601 Achn076601 Achn053211 Achn191731 Achn158241 Achn141391 Achn121161 Achn348101 Achn374281
Achn325031 Achn225131 Achn180311 Achn365181 Achn054921 Achn067071 Achn062661 Achn303241 Achn005121 Achn258371 Achn165161 Achn090421 Achn383951 Achn248311 Achn313601 Achn298011 Achn293531 Achn338491 Achn341191 Achn257141 Achn144031 Achn093581 Achn290461 Achn287041 Achn140521
Achn044821 Achn270881 Achn302371 Achn221141 Achn317281 Achn092531 Achn288121 Achn038101 Achn277691 Achn148201 Achn043951 Achn055381 Achn336641 Achn327371 Achn363411 Achn093001 Achn176991 Achn174351 Achn106011 Achn371841 Achn288591 Achn053611 Achn340291 Achn118761 Achn388021
Achn008121 Achn024651 Achn212081 Achn072141 Achn178971 Achn324651 Achn249541 Achn308231 Achn205411 Achn005921 Achn306751 Achn002401 Achn060091 Achn280561 Achn017031 Achn282871 Achn119321 Achn284941 Achn297881 Achn160561 Achn375101 Achn280371 Achn146391 Achn264091 Achn068911
Achn242991 Achn270721 Achn076981 Achn148971 Achn154051 Achn010281 Achn302411 Achn195521 Achn109111 Achn248781 Achn215611 Achn231311 Achn357851 Achn233211 Achn136121 Achn110411 Achn066361 Achn037071 Achn238191 Achn347261 Achn237301 Achn200221 Achn307171 Achn029131 Achn013071
Achn289251 Achn128611 Achn261551 Achn328791 Achn337121 Achn060141 Achn138711 Achn148111 Achn363441 Achn049471 Achn239261 Achn283261 Achn228591 Achn209401 Achn214031 Achn275701 Achn224701 Achn082431 Achn048121 Achn283281 Achn126521 Achn307321 Achn245741 Achn081371 Achn067261
Achn336131 Achn314721 Achn014361 Achn094361 Achn140531 Achn009531 Achn097871 Achn221261 Achn363901 Achn345461 Achn237071 Achn334001 Achn299131 Achn333971 Achn260611 Achn346261 Achn252671 Achn262121 Achn208511 Achn141791 Achn140961 Achn112601 Achn042841 Achn138531 Achn289451
Achn300911 Achn133581 Achn146401 Achn015581 Achn214891 Achn325211 Achn038541 Achn222691 Achn054721 Achn303471 Achn100641 Achn114021 Achn259861 Achn241201 Achn255911 Achn114401 Achn297081 Achn279511 Achn161051 Achn352211 Achn299071 Achn259841 Achn046601 Achn366121 Achn062921
Achn049911 Achn302561 Achn342381 Achn315491 Achn096511 Achn314011 Achn044831 Achn356451 Achn075881 Achn139681 Achn044161 Achn119291 Achn347801 Achn229911 Achn012561 Achn215041 Achn107081 Achn018871 Achn272031 Achn063461 Achn318701 Achn330091 Achn166471 Achn382131 Achn079331
Achn190781 Achn126261 Achn216361 Achn106491 Achn221851 Achn382071 Achn246341 Achn349441 Achn288921 Achn037751 Achn118251 Achn104631 Achn078081 Achn051111 Achn211251 Achn089111 Achn178751 Achn262671 Achn124311 Achn245911 Achn297611 Achn012051 Achn108201 Achn123231 Achn162411
Achn302341 Achn147721 Achn155871 Achn218961 Achn185031 Achn215811 Achn237331 Achn314571 Achn200241 Achn338991 Achn151081 Achn264881 Achn214881 Achn186421 Achn333491 Achn303511 Achn259631 Achn339151 Achn181241 Achn303331 Achn127461 Achn358521 Achn107631 Achn243431 Achn249421
Achn355031 Achn303921 Achn298061 Achn197831 Achn239191 Achn150621 Achn073811 Achn289531 Achn349371 Achn204741 Achn269941 Achn057591 Achn331091 Achn010141 Achn272791 Achn148871 Achn243121 Achn383131 Achn206251 Achn249461 Achn165751 Achn067081 Achn014711 Achn002341 Achn265911
Achn107881 Achn108331 Achn108701 Achn255541 Achn273831 Achn074181 Achn018561 Achn309261 Achn378851 Achn019171 Achn176201 Achn349361 Achn009131 Achn294731 Achn014701 Achn092851 Achn003431 Achn383611 Achn222461 Achn190131 Achn015501 Achn217801 Achn373621 Achn289591 Achn145701
Achn167581 Achn124131 Achn379491 Achn363551 Achn214111 Achn181061 Achn174271 Achn216561 Achn163481 Achn132641 Achn330331 Achn081991 Achn322931 Achn108421 Achn376001 Achn328301 Achn313121 Achn213751 Achn190931 Achn122291 Achn131321 Achn181841 Achn144421 Achn380061 Achn120171
Achn300091 Achn029521 Achn317551 Achn340161 Achn076591 Achn357171 Achn320711 Achn251231 Achn078931 Achn146561 Achn334361 Achn254351 Achn137241 Achn251571 Achn003371 Achn389991 Achn253591 Achn205781 Achn147561 Achn077501 Achn037461 Achn343111 Achn231551 Achn033631 Achn061521
Achn068821 Achn043361 Achn137991 Achn012881 Achn026271 Achn322481 Achn391121 Achn127711 Achn303621 Achn281441 Achn333371 Achn142891 Achn370271 Achn067131 Achn294691 Achn112381 Achn156721 Achn044801 Achn320601 Achn237521 Achn348721 Achn267841 Achn350651 Achn070941 Achn013341
Achn317331 Achn159281 Achn047721 Achn105091 Achn162821 Achn146081 Achn181891 Achn088661 Achn313131 Achn293061 Achn157351 Achn280061 Achn208391 Achn054581 Achn059171 Achn020751 Achn165511 Achn173481 Achn318781 Achn230541 Achn185091 Achn223621 Achn157161 Achn343721 Achn149761
Achn108451 Achn096311 Achn383921 Achn046671 Achn063881 Achn282951 Achn191531 Achn286491 Achn129071 Achn148471 Achn079671 Achn302361 Achn266991 Achn102591 Achn308481 Achn072011 Achn124051 Achn003011 Achn245771 Achn009931 Achn234961 Achn251161 Achn026011 Achn187331 Achn368751
Achn009181 Achn098401 Achn224991 Achn218761 Achn151581 Achn290061 Achn336091 Achn337771 Achn237571 Achn089201 Achn245141 Achn363001 Achn366501 Achn188691 Achn365081 Achn302331 Achn237101 Achn356111 Achn035131 Achn267091 Achn342371 Achn019311 Achn263111 Achn097011 Achn301321
Achn384111 Achn053331 Achn280661 Achn191441 Achn211571 Achn332591 Achn286641 Achn045141 Achn085701 Achn388411 Achn252971 Achn191021 Achn327061 Achn116441 Achn198441 Achn340491 Achn080641 Achn360211 Achn374471 Achn130121 Achn094451 Achn361081 Achn241061 Achn222581 Achn250271
Achn382281 Achn230861 Achn312071 Achn200641 Achn142681 Achn364901 Achn038491 Achn200451 Achn319761 Achn186231 Achn102901 Achn313451 Achn320641 Achn376981 Achn113111 Achn294911 Achn275441 Achn033401 Achn346591 Achn344201 Achn120121 Achn160301 Achn201341 Achn042281 Achn325241
Achn038271 Achn168751 Achn027141 Achn374261 Achn161931 Achn202621 Achn096221 Achn044761 Achn144821 Achn131141 Achn247191 Achn340581 Achn249011 Achn057601 Achn096921 Achn059651 Achn318061 Achn247841 Achn337471 Achn000611 Achn270241 Achn290511 Achn183921 Achn133181 Achn379521
Achn276891 Achn201211 Achn073831 Achn125621 Achn377531 Achn226891 Achn264381 Achn183411 Achn065131 Achn317571 Achn083851 Achn131901 Achn374561 Achn211161 Achn336261 Achn012771 Achn107041 Achn047211 Achn271831 Achn231581 Achn320881 Achn291591 Achn343141 Achn362251 Achn042021
Achn029161 Achn015531 Achn021141 Achn173091 Achn323761 Achn275261 Achn289131 Achn021931 Achn173961 Achn360191 Achn021501 Achn362321 Achn285871 Achn309001 Achn147891 Achn294041 Achn292661 Achn251851 Achn053471 Achn205681 Achn047681 Achn191461 Achn178191 Achn195011 Achn227291
Achn007181 Achn244981 Achn054201 Achn281851 Achn082681 Achn037651 Achn089661 Achn085911 Achn328591 Achn296261 Achn018521 Achn066771 Achn191991 Achn355441 Achn220221 Achn287461 Achn281511 Achn204651 Achn122031 Achn011301 Achn214371 Achn299481 Achn063961 Achn159321 Achn259551
Achn356401 Achn374671 Achn336391 Achn309141 Achn265581 Achn253171 Achn024671 Achn229811 Achn284871 Achn168881 Achn324661 Achn214801 Achn174511 Achn152491 Achn312271 Achn318901 Achn020901 Achn048571 Achn197891 Achn143521 Achn307371 Achn196751 Achn339991 Achn267641 Achn002921
Achn209571 Achn140541 Achn328881 Achn156411 Achn180041 Achn166071 Achn037211 Achn195631 Achn339431 Achn144511 Achn180571 Achn195861 Achn129891 Achn225261 Achn187621 Achn167761 Achn203141 Achn346431 Achn130381 Achn175131 Achn013171 Achn358101 Achn299311 Achn370621 Achn222051
Achn205801 Achn070451 Achn181051 Achn136821 Achn170041 Achn315511 Achn361531 Achn334111 Achn117311 Achn192761 Achn063491 Achn049141 Achn306401 Achn118641 Achn022581 Achn275151 Achn208411 Achn004601 Achn118011 Achn130391 Achn129831 Achn349621 Achn199681 Achn035981 Achn006961
Achn077461 Achn179091 Achn325341 Achn201021 Achn087961 Achn281161 Achn343961 Achn080661 Achn212601 Achn149131 Achn307141 Achn175341 Achn049921 Achn257601 Achn092711 Achn021541 Achn102451 Achn337901 Achn128701 Achn188671 Achn231611 Achn297491 Achn182641 Achn063911 Achn175601
Achn231891 Achn003621 Achn302681 Achn099231 Achn215081 Achn005061 Achn251111 Achn358351 Achn070581 Achn087441 Achn286681 Achn232811 Achn016971 Achn214301 Achn234431 Achn013181 Achn242931 Achn168821 Achn047671 Achn369331 Achn159651 Achn116661 Achn237651 Achn229951 Achn105861
Achn179801 Achn386391 Achn378301 Achn187591 Achn123181 Achn289631 Achn346121 Achn093851 Achn366651 Achn124531 Achn115821 Achn070951 Achn348681 Achn024051 Achn366421 Achn252371 Achn175661 Achn079781 Achn123031 Achn175591 Achn185141 Achn075601 Achn181211 Achn310091 Achn080221
Achn080901 Achn141901 Achn175821 Achn264871 Achn346611 Achn075841 Achn261981 Achn329411 Achn209751 Achn334571 Achn337751 Achn379381 Achn176341 Achn373991 Achn313341 Achn098911 Achn299671 Achn223521 Achn203061 Achn380891 Achn344451 Achn289741 Achn324081 Achn042261 Achn048791
Achn291601 Achn000401 Achn082391 Achn239961 Achn142711 Achn119301 Achn111351 Achn048771 Achn340811 Achn081111 Achn301171 Achn329491 Achn383061 Achn363651 Achn125811 Achn144971 Achn317321 Achn036781 Achn005321 Achn152201 Achn301061 Achn351561 Achn364721 Achn312971 Achn220281
Achn362971 Achn130211 Achn121461 Achn377211 Achn158821 Achn135971 Achn334801 Achn248851 Achn013981 Achn057831 Achn316521 Achn341361 Achn006851 Achn211131 Achn179571 Achn150171 Achn144281 Achn140081 Achn375511 Achn116571 Achn064091 Achn012501 Achn178281 Achn276841 Achn330801
Achn244621 Achn360001 Achn131641 Achn325851 Achn169721 Achn293721 Achn260261 Achn307111 Achn231401 Achn376471 Achn276531 Achn020671 Achn336971 Achn252721 Achn242241 Achn050431 Achn115741 Achn025851 Achn091941 Achn183271 Achn367661 Achn252301 Achn258461 Achn090461 Achn306271
Achn283831 Achn297041 Achn309981 Achn358341 Achn309271 Achn067411 Achn108021 Achn374541 Achn261061 Achn156801 Achn020121 Achn086681 Achn175381 Achn298811 Achn376031 Achn172801 Achn345181 Achn049561 Achn346321 Achn092461 Achn202791 Achn272241 Achn353311 Achn004361 Achn258421
Achn208101 Achn105781 Achn257511 Achn308401 Achn303221 Achn104601 Achn135331 Achn259231 Achn216161 Achn089351 Achn087021 Achn213121 Achn187541 Achn317701 Achn025161 Achn138551 Achn271781 Achn189821 Achn284381 Achn363081 Achn255301 Achn192811 Achn139351 Achn329881 Achn158131
Achn013391 Achn252751 Achn148821 Achn384961 Achn322301 Achn157101 Achn122051 Achn356891 Achn292631 Achn171341 Achn088431 Achn255171 Achn266811 Achn373831 Achn041651 Achn177401 Achn351521 Achn133361 Achn295781 Achn311561 Achn044501 Achn247571 Achn193241 Achn320911 Achn088871
Achn077571 Achn120651 Achn025921 Achn180321 Achn222721 Achn288731 Achn283841 Achn176281 Achn335111 Achn039291 Achn056981 Achn255611 Achn141231 Achn152361 Achn178791 Achn296581 Achn157531 Achn034991 Achn195181 Achn262301 Achn226591 Achn142001 Achn111141 Achn184151 Achn083111
Achn135411 Achn314151 Achn004111 Achn212681 Achn045061 Achn249471 Achn214101 Achn324751 Achn146191 Achn134571 Achn261821 Achn305191 Achn363621 Achn355821 Achn222641 Achn166931 Achn380221 Achn075661 Achn103201 Achn194701 Achn212811 Achn059261 Achn178741 Achn335911 Achn266311
Achn052211 Achn052901 Achn281741 Achn266641 Achn340681 Achn380531 Achn343711 Achn381381 Achn125531 Achn287001 Achn184651 Achn203041 Achn242161 Achn329971 Achn001921 Achn038851 Achn134381 Achn249641 Achn243861 Achn295701 Achn387041 Achn174561 Achn315681 Achn264361 Achn263701
Achn319011 Achn318691 Achn050181 Achn346351 Achn246281 Achn233731 Achn180611 Achn186391 Achn182871 Achn309731 Achn291401 Achn063811 Achn041601 Achn121931 Achn261721 Achn248831 Achn097281 Achn249311 Achn383051 Achn156241 Achn384641 Achn247531 Achn220301 Achn299001 Achn008401
Achn201471 Achn166111 Achn077601 Achn050261 Achn155621 Achn359841 Achn292311 Achn015051 Achn254571 Achn379901 Achn387711 Achn112481 Achn210721 Achn384871 Achn275661 Achn140121 Achn020951 Achn300221 Achn136231 Achn364601 Achn119921 Achn257131 Achn072961 Achn226431 Achn130351
Achn013771 Achn114221 Achn188981 Achn298731 Achn050871 Achn347401 Achn196211 Achn087861 Achn335741 Achn052631 Achn314691 Achn150581 Achn074541 Achn387651 Achn142691 Achn079731 Achn089181 Achn020081 Achn388131 Achn364611 Achn220751 Achn100871 Achn109801 Achn303721 Achn377581
Achn370781 Achn289471 Achn377231 Achn087541 Achn283441 Achn205091 Achn379421 Achn353621 Achn142391 Achn079401 Achn261361 Achn191691 Achn062761 Achn296201 Achn042331 Achn025061 Achn136101 Achn327511 Achn086761 Achn027921 Achn333031 Achn014601 Achn149941 Achn015601 Achn133211
Achn388901 Achn096541 Achn026941 Achn341371 Achn218281 Achn047971 Achn079311 Achn376531 Achn367411 Achn093931 Achn326211 Achn361391 Achn183321 Achn239361 Achn206931 Achn336941 Achn292921 Achn216951 Achn247091 Achn162441 Achn261041 Achn030021 Achn203151 Achn315101 Achn148621
Achn241801 Achn051341 Achn200151 Achn373511 Achn386861 Achn235711 Achn321251 Achn148941 Achn275011 Achn364291 Achn261291 Achn383091 Achn202941 Achn057011 Achn376751 Achn329001 Achn140021 Achn150321 Achn337191 Achn043861 Achn121911 Achn324641 Achn335461 Achn289831 Achn143931
Achn024411 Achn263651 Achn216541 Achn155371 Achn279491 Achn107111 Achn065761 Achn091781 Achn007721 Achn119141 Achn216931 Achn008981 Achn046191 Achn158991 Achn332271 Achn072831 Achn174701 Achn051721 Achn002231 Achn152551 Achn299661 Achn136251 Achn211731 Achn204141 Achn055481
Achn127691 Achn018581 Achn169431 Achn018991 Achn114641 Achn086781 Achn230701 Achn323031 Achn249591 Achn034981 Achn349261 Achn143251 Achn225771 Achn226471 Achn150541 Achn331031 Achn172481 Achn047121 Achn385751 Achn062241 Achn251451 Achn127361 Achn105551 Achn195261 Achn165421
Achn092011 Achn054611 Achn279381 Achn328011 Achn189361 Achn353251 Achn027591 Achn233301 Achn041981 Achn254461 Achn047921 Achn339551 Achn135471 Achn162831 Achn345431 Achn049881 Achn246551 Achn328711 Achn365621 Achn106891 Achn175171 Achn100631 Achn107051 Achn230221 Achn223161
Achn083071 Achn295211 Achn319671 Achn316111 Achn099841 Achn176031 Achn390401 Achn063011 Achn110741 Achn259941 Achn303711 Achn023111 Achn067641 Achn271111 Achn122311 Achn133251 Achn086671 Achn010921 Achn187911 Achn191761 Achn146941 Achn373881 Achn301791 Achn257741 Achn059361
Achn223661 Achn361341 Achn374201 Achn170381 Achn134351 Achn187801 Achn159961 Achn245271 Achn175481 Achn178141 Achn103011 Achn137651 Achn138871 Achn089631 Achn075051 Achn183381 Achn333651 Achn033941 Achn191251 Achn072821 Achn376941 Achn322201 Achn129111 Achn244561 Achn080231
Achn377771 Achn097121 Achn173521 Achn072751 Achn138541 Achn067021 Achn141311 Achn167931 Achn001791 Achn128211 Achn226521 Achn215451 Achn003771 Achn331561 Achn246471 Achn205001 Achn225291 Achn221241 Achn328481 Achn003971 Achn016011 Achn133841 Achn132051 Achn163611 Achn232241
Achn065411 Achn039511 Achn010461 Achn211471 Achn050601 Achn364521 Achn062301 Achn130901 Achn121781 Achn261121 Achn198621 Achn112011 Achn037901 Achn286981 Achn129011 Achn089561 Achn030621 Achn284641 Achn057691 Achn122721 Achn025841 Achn302201 Achn371621 Achn117511 Achn063761
Achn377671 Achn390151 Achn010531 Achn313851 Achn307921 Achn151721 Achn069371 Achn365831 Achn333061 Achn135861 Achn123051 Achn084041 Achn081491 Achn386381 Achn365201 Achn322351 Achn067691 Achn256751 Achn121351 Achn077271 Achn320731 Achn293781 Achn142261 Achn069401 Achn158431
Achn155861 Achn330911 Achn184721 Achn179221 Achn244691 Achn235491 Achn187011 Achn381691 Achn179761 Achn047891 Achn045971 Achn148411 Achn198001 Achn371421 Achn180141 Achn367111 Achn343371 Achn282771 Achn225361 Achn354911 Achn134501 Achn006661 Achn146721 Achn267471 Achn316401
Achn127061 Achn085291 Achn287151 Achn122991 Achn217781 Achn007871 Achn301971 Achn258801 Achn323221 Achn213921 Achn011361 Achn378631 Achn252771 Achn090311 Achn187071 Achn089051 Achn024391 Achn381961 Achn128481 Achn077241 Achn381121 Achn166401 Achn101031 Achn068721 Achn119651
Achn373591 Achn276441 Achn382961 Achn232821 Achn374661 Achn213011 Achn039371 Achn299961 Achn075921 Achn000881 Achn138891 Achn006901 Achn113011 Achn313071 Achn336071 Achn056671 Achn336001 Achn290221 Achn269561 Achn272721 Achn209581 Achn312611 Achn325131 Achn333311 Achn001101
Achn356421 Achn183071 Achn221951 Achn112421 Achn171531 Achn160951 Achn051831 Achn324291 Achn375621 Achn260581 Achn166801 Achn199001 Achn358451 Achn036391 Achn059111 Achn065581 Achn059941 Achn024301 Achn332661 Achn112181 Achn305831 Achn000011 Achn030761 Achn169711 Achn018951
Achn217261 Achn059191 Achn315691 Achn215841 Achn334251 Achn181541 Achn383351 Achn362961 Achn135761 Achn116331 Achn027811 Achn250901 Achn335271 Achn264601 Achn136311 Achn245011 Achn231161 Achn348431 Achn280401 Achn268531 Achn118991 Achn193631 Achn043371 Achn166901 Achn101881
Achn242251 Achn214001 Achn069291 Achn325401 Achn385081 Achn177781 Achn002561 Achn266971 Achn072091 Achn250221 Achn118091 Achn259151 Achn068471 Achn379561 Achn390831 Achn199671 Achn345741 Achn205461 Achn100961 Achn248441 Achn256331 Achn174161 Achn299221 Achn261911 Achn097441
Achn284261 Achn166281 Achn341551 Achn296221 Achn069361 Achn279681 Achn205211 Achn314961 Achn281261 Achn141341 Achn062451 Achn206121 Achn356411 Achn064381 Achn229841 Achn069421 Achn183561 Achn221831 Achn051221 Achn212391 Achn216621 Achn177351 Achn380851 Achn348871 Achn287631
Achn255311 Achn055411 Achn361791 Achn290191 Achn010691 Achn292151 Achn277161 Achn162931 Achn121681 Achn276021 Achn387341 Achn112231 Achn063061 Achn346111 Achn283241 Achn180781 Achn026491 Achn365631 Achn243271 Achn116681 Achn322991 Achn160481 Achn147331 Achn388341 Achn085921
Achn083421 Achn250781 Achn294521 Achn069211 Achn188941 Achn316511 Achn034901 Achn384211 Achn274541 Achn211611 Achn181031 Achn274381 Achn316331 Achn259881 Achn075311 Achn254641 Achn247561 Achn019001 Achn211701 Achn069741 Achn257501 Achn010351 Achn356961 Achn214381 Achn050311
Achn216031 Achn258901 Achn372291 Achn361561 Achn102481 Achn146041 Achn286321 Achn075831 Achn099281 Achn028841 Achn317141 Achn331451 Achn044221 Achn194841 Achn146431 Achn083751 Achn331341 Achn286331 Achn033571 Achn084181 Achn293811 Achn114301 Achn229091 Achn168681 Achn290251
Achn233751 Achn310501 Achn300421 Achn374441 Achn371521 Achn276471 Achn233261 Achn379291 Achn247421 Achn384991 Achn035601 Achn084221 Achn007231 Achn104211 Achn374371 Achn335991 Achn228641 Achn312851 Achn365561 Achn370101 Achn317781 Achn004521 Achn353871 Achn178651 Achn366701
Achn166711 Achn319181 Achn346221 Achn172841 Achn116471 Achn309931 Achn283481 Achn098731 Achn213911 Achn008241 Achn312241 Achn054551 Achn253101 Achn344731 Achn111591 Achn087011 Achn286861 Achn017881 Achn194601 Achn203111 Achn212431 Achn131021 Achn319541 Achn310921 Achn333561
Achn372381 Achn029491 Achn203971 Achn272061 Achn055141 Achn055681 Achn236931 Achn116181 Achn003691 Achn046391 Achn140361 Achn219391 Achn293261 Achn128271 Achn206381 Achn233891 Achn025321 Achn358501 Achn106451 Achn330891 Achn073741 Achn116711 Achn322441 Achn025071 Achn232351
Achn312301 Achn048071 Achn329581 Achn118271 Achn254171 Achn319451 Achn159751 Achn199621 Achn199411 Achn196821 Achn179431 Achn052661 Achn126751 Achn299351 Achn187031 Achn145141 Achn218831 Achn199281 Achn088451 Achn166571 Achn054811 Achn303801 Achn039881 Achn076621 Achn173271
Achn173611 Achn363341 Achn259721 Achn112281 Achn102261 Achn013811 Achn229341 Achn087281 Achn169481 Achn079221 Achn299101 Achn308881 Achn207831 Achn064311 Achn154871 Achn261501 Achn116721 Achn078731 Achn097081 Achn060001 Achn347701 Achn374781 Achn165661 Achn152541 Achn207911
Achn290321 Achn045341 Achn161371 Achn274191 Achn247781 Achn383331 Achn175751 Achn122551 Achn072771 Achn188021 Achn293701 Achn070251 Achn067001 Achn142301 Achn184751 Achn330131 Achn192381 Achn333041 Achn360661 Achn153881 Achn014081 Achn162991 Achn201781 Achn335681 Achn302131
Achn320391 Achn082821 Achn159581 Achn064401 Achn066901 Achn374791 Achn212331 Achn277701 Achn300891 Achn165101 Achn339401 Achn111321 Achn380291 Achn290421 Achn121231 Achn328691 Achn116761 Achn013791 Achn343071 Achn023761 Achn213371 Achn060621 Achn083311 Achn058651 Achn257721
Achn055161 Achn377311 Achn354721 Achn269191 Achn000591 Achn218701 Achn056551 Achn310061 Achn273091 Achn148691 Achn136451 Achn343781 Achn215971 Achn330471 Achn332031 Achn338691 Achn085061 Achn178411 Achn068181 Achn307011 Achn383451 Achn349031 Achn193821 Achn288681 Achn344231
Achn361401 Achn363841 Achn221401 Achn351541 Achn307351 Achn012111 Achn174801 Achn094281 Achn272291 Achn123731 Achn171711 Achn025271 Achn076491 Achn020991 Achn004731 Achn225441 Achn337781 Achn157181 Achn209591 Achn174851 Achn107981 Achn179791 Achn147751 Achn385101 Achn344991
Achn284851 Achn359881 Achn134281 Achn079941 Achn057661 Achn314491 Achn384371 Achn098291 Achn116961 Achn116551 Achn359551 Achn150761 Achn292991 Achn352021 Achn352091 Achn006571 Achn066741 Achn153231 Achn088081 Achn188191 Achn212161 Achn261941 Achn091001 Achn081871 Achn078621
Achn284081 Achn056641 Achn142231 Achn141331 Achn216061 Achn213571 Achn195871 Achn133961 Achn192421 Achn003651 Achn319291 Achn163371 Achn007511 Achn065081 Achn175471 Achn091181 Achn315071 Achn378831 Achn157861 Achn099171 Achn157431 Achn125161 Achn069251 Achn305721 Achn179161
Achn375131 Achn208761 Achn366881 Achn229411 Achn095251 Achn274561 Achn256001 Achn137251 Achn098461 Achn358931 Achn268161 Achn340701 Achn386351 Achn332721 Achn247211 Achn383941 Achn143461 Achn119931 Achn185711 Achn201941 Achn048291 Achn206621 Achn070801 Achn033271 Achn052421
Achn357681 Achn042251 Achn097171 Achn236091 Achn341951 Achn200981 Achn203511 Achn161021 Achn018791 Achn112611 Achn015991 Achn374981 Achn267241 Achn198161 Achn146541 Achn046851 Achn331641 Achn004751 Achn001481 Achn387941 Achn389601 Achn025101 Achn317821 Achn339461 Achn168941
Achn136641 Achn167131 Achn170611 Achn348221 Achn131761 Achn073231 Achn114161 Achn206541 Achn355511 Achn256421 Achn362941 Achn234831 Achn270781 Achn220591 Achn225071 Achn334631 Achn164721 Achn302641 Achn009771 Achn133991 Achn111381 Achn341301 Achn072111 Achn249581 Achn388071
Achn043221 Achn349821 Achn361771 Achn336581 Achn151251 Achn203311 Achn266631 Achn341751 Achn387271 Achn252681 Achn044131 Achn288471 Achn096501 Achn209371 Achn291411 Achn064891 Achn137581 Achn262181 Achn015131 Achn324501 Achn060741 Achn371381 Achn100031 Achn279221 Achn050731
Achn010371 Achn223171 Achn247891 Achn314071 Achn152901 Achn045751 Achn375051 Achn107711 Achn365521 Achn280731 Achn115471 Achn040181 Achn304331 Achn288501 Achn370791 Achn163271 Achn370001 Achn248261 Achn162661 Achn144411 Achn333301 Achn327141 Achn332921 Achn139591 Achn136701
Achn033541 Achn145951 Achn063401 Achn116101 Achn357721 Achn063851 Achn329301 Achn061661 Achn154481 Achn099951 Achn106541 Achn296481 Achn150201 Achn047421 Achn122841 Achn008411 Achn081291 Achn006541 Achn247881 Achn120791 Achn224911 Achn173231 Achn120671 Achn279451 Achn112741
Achn390331 Achn278971 Achn064431 Achn205631 Achn267561 Achn200071 Achn093211 Achn005411 Achn385571 Achn095891 Achn051851 Achn274881 Achn028121 Achn241101 Achn290521 Achn364491 Achn289481 Achn018381 Achn166551 Achn221731 Achn300901 Achn084071 Achn005301 Achn264461 Achn024771
